UDP-alpha-D-xylose biosynthesis in Erinaceus europaeus

Class: Nucleotide-sugar biosynthesis. Proteins placed by automatic annotation (unreviewed entries).

Sub-pathway: UDP-alpha-D-xylose from UDP-alpha-D-glucuronate
Step 1 of 1: UDP-glucuronate decarboxylase (EC 4.1.1.35). Genes: UXS1 (A0A1S3AAK3)
  UDP-alpha-D-glucuronate + H(+) = UDP-alpha-D-xylose + CO2 [RHEA:23916]
